UMP biosynthesis via de novo pathway in Streptomyces scabichelini

Class: Pyrimidine metabolism. Proteins placed by automatic annotation (unreviewed entries).

Sub-pathway: (S)-dihydroorotate from bicarbonate
Step 1 of 3: carbamoyl-phosphate synthase (glutamine-hydrolyzing) (EC 6.3.5.5); glutaminase (EC 3.5.1.2). Genes: carA (G5C60_27915, A0A6G4VBY0)
  hydrogencarbonate + L-glutamine + 2 ATP + H2O = carbamoyl phosphate + L-glutamate + 2 ADP + phosphate + 2 H(+) [RHEA:18633]
  L-glutamine + H2O = L-glutamate + NH4(+) [RHEA:15889]
Step 1 of 3: carbamoyl-phosphate synthase (glutamine-hydrolyzing) (EC 6.3.5.5); carbamoyl-phosphate synthase (ammonia) (EC 6.3.4.16). Genes: carB (G5C60_27910, A0A6G4VB91)
  hydrogencarbonate + L-glutamine + 2 ATP + H2O = carbamoyl phosphate + L-glutamate + 2 ADP + phosphate + 2 H(+) [RHEA:18633]
  hydrogencarbonate + NH4(+) + 2 ATP = carbamoyl phosphate + 2 ADP + phosphate + 2 H(+) [RHEA:18029]
Step 2 of 3: aspartate carbamoyltransferase (EC 2.1.3.2). Genes: pyrB (G5C60_27930, A0A6G4VBX4)
  carbamoyl phosphate + L-aspartate = N-carbamoyl-L-aspartate + phosphate + H(+) [RHEA:20013]
Step 3 of 3: dihydroorotase (EC 3.5.2.3). Genes: pyrC (G5C60_27925, A0A6G4VB67)
  (S)-dihydroorotate + H2O = N-carbamoyl-L-aspartate + H(+) [RHEA:24296]

Sub-pathway: orotate from (S)-dihydroorotate (quinone route)
Step 1 of 1: dihydroorotate dehydrogenase (quinone) (EC 1.3.5.2). Genes: pyrD (G5C60_27905, A0A6G4VBP6)
  (S)-dihydroorotate + a quinone = orotate + a quinol [RHEA:30187]

Sub-pathway: UMP from orotate
Step 1 of 2: orotate phosphoribosyltransferase (EC 2.4.2.10). Genes: pyrE (G5C60_45030, A0A6G4VLC5)
  orotidine 5'-phosphate + diphosphate = orotate + 5-phospho-alpha-D-ribose 1-diphosphate [RHEA:10380]
Step 2 of 2: orotidine-5'-phosphate decarboxylase (EC 4.1.1.23). Genes: pyrF (G5C60_27900, A0A6G4VC03)
  orotidine 5'-phosphate + H(+) = UMP + CO2 [RHEA:11596]
